# Exopolysaccharide biosynthesis - Solobacterium moorei
KEGG pathway smoe00543
Organism: Solobacterium moorei (Prokaryotes > Bacteria > other Bacillota > Solobacterium)
Projected from a reference pathway through KEGG orthologs, so not all of it need apply to this organism.
Class: Metabolism > Glycan biosynthesis and metabolism

Extracellular polysaccharides or exopolysaccharides (EPS) are diverse macromolecules synthesized by microorganisms and secreted into the surrounding environment. Major parts of biofilms for bacterial communities are formed by exopolysaccharides, such as colonic acid, alginate, Psl polysaccharide, poly-N-acetyl-glucosamine and vibrio polysaccharide. Other examples of EPSs include amylovoran and stewartan in plant-pathogenic bacteria, as well as industrially used xanthan.

Genes
RGT18_05030: serine acetyltransferase [K00640; EC 2.3.1.30]
